L-valine biosynthesis in Coprobacter fastidiosus NSB1 = JCM 33896

Class: Amino-acid biosynthesis. Proteins placed by automatic annotation (unreviewed entries).

Sub-pathway: L-valine from pyruvate
Step 1 of 4: acetolactate synthase (EC 2.2.1.6). Genes: BC742_1863 (A0A495VNJ9), BC742_1864 (A0A495VR90)
  2 pyruvate + H(+) = (2S)-2-acetolactate + CO2 [RHEA:25249]
Step 3 of 4: dihydroxy-acid dehydratase (EC 4.2.1.9). Genes: ilvD (BC742_1862, A0A495VR16)
  (2R)-2,3-dihydroxy-3-methylbutanoate = 3-methyl-2-oxobutanoate + H2O [RHEA:24809]
  (2R,3R)-2,3-dihydroxy-3-methylpentanoate = (S)-3-methyl-2-oxopentanoate + H2O [RHEA:27694]
Step 4 of 4: branched-chain-amino-acid transaminase (EC 2.6.1.42). Genes: BC742_1897 (A0A495VQN8)
  L-isoleucine + 2-oxoglutarate = (S)-3-methyl-2-oxopentanoate + L-glutamate [RHEA:24801]
  L-leucine + 2-oxoglutarate = 4-methyl-2-oxopentanoate + L-glutamate [RHEA:18321]
  L-valine + 2-oxoglutarate = 3-methyl-2-oxobutanoate + L-glutamate [RHEA:24813]

Not placed at a step:
Other members. Genes: BC742_1866 (A0A495VQL0)
